ajugose biosynthesis II (galactinol-independent)

Organism: Physcomitrella patens
Source: MossCyc enzyme list, placed on PMN pathways by enzyme name (computationally predicted pathway/genome database)

Identifier: PWY-5343
Synonyms: verbascose biosynthesis II (galactinol-independent); ajugose biosynthesis II (via galactan:galactan galactosyltransferase)
Pathway class: Oligosaccharide Biosynthesis
Evidence in the reference record: computational

Summary (from the reference record of this pathway):
General Information: verbascose and ajugose are two members of the so-called 'raffinose series' of sucrosyl oligosaccharides (also known as raffinose family oligosaccharides, RFOs). Sucrosyl oligosaccharides represent a large portion of primary oligosaccharides in plants (defined as oligosaccharides synthesized by the action of a glycosyl transferase that mediates the transfer of a glycopyranosyl residue to either the glucopyranosyl or fructofuranosyl moiety of sucrose. They are differentiated from secondary oligosaccharides which are generated by the hydrolysis of higher oligosaccharides, polysaccharides or heterosides. For review, see ). Members of the raffinose series occur at least in traces in each plant family; it is one of the most widespread sucrosyl oligosaccharide series in flowering plants and might even be ubiquitous (see for review). This series comprises raffinose, stachyose, verbascose,ajugose (see also ajugose biosynthesis I (galactinol-dependent)) as well as several other compounds with a higher degree of polymerization (DP; the highest is a nonasaccharide; none of these higher-DP oligosaccharides in the series have not yet been named). The sugars of this series consist of α1,6-linked chains of D-galactose attached to the 6-glucosyl position of sucrose. They are synthesized in leaves, roots and tubers. Raffinose and stachyose are the two most commonly found oligosaccharides of this series (see stachyose biosynthesis). However, higher RFOs with DP are also found in certain species such as the frost-hardy Ajuga reptans, in which both short-chain and long-chain RFOs are present and have been speculated to act as antifreeze or antisalt agents [PMID 12232288, 12228647, 12223871, 10758476]. The biosynthesis of higher-DP RFOs appears to occurs via two routes: one is dependent on galactinol, and requires enzymes similar to that of the stachyose biosynthesis pathway, the other does not appear to require galactinol (this pathway). This latter route has been discovered recently [PMID 12232288, 12060258]. Enzymes of the pathway: A single enzyme has been described that can catalyze all the polymerization steps of this pathway. This enzyme, galactan:galactan galactosyltransferase, catalyzes the chain elongation of RFOs by transferring a terminal α-galactosyl residue from one RFO molecule to another instead of using galactinol as galactosyl donor [PMID 12060258, 15034167].

Steps:
1. 2 raffinose => stachyose + sucrose (EC 2.4.1; RXN-8287)
   enzyme: alpha-galactosidase, encoded by Pp3c21_12170, Pp3c11_18080, Pp3c18_10920
2. 2 stachyose => verbascose + raffinose (EC 2.4.1; RXN-8286)
   enzyme: alpha-galactosidase, encoded by Pp3c21_12170, Pp3c11_18080, Pp3c18_10920
3. 2 verbascose => ajugose + stachyose (EC 2.4.1; RXN-8285)
   enzyme: alpha-galactosidase, encoded by Pp3c21_12170, Pp3c11_18080, Pp3c18_10920

Genes (3): Pp3c21_12170, Pp3c11_18080, Pp3c18_10920
